RNA processing > pre-mRNA splicing > U2-type-intron-specific major spliceosome > U5 small nuclear ribonucleoprotein particle (snRNP) > protein factor (snRNP40/U5-40kDa)
Glycine max, MapMan bin assignment (PLAZA 5.0)

Identifier: 16.2.1.4.3
Parent bin: RNA processing > pre-mRNA splicing > U2-type-intron-specific major spliceosome > U5 small nuclear ribonucleoprotein particle (snRNP)

Genes assigned to this bin (2):
- LOC100803276 (U5 small nuclear ribonucleoprotein 40 kDa protein)
- LOC100789793 (U5 small nuclear ribonucleoprotein 40 kDa protein-like)
